Organism: Salinisphaera shabanensis E1L3A. Proteins placed by automatic annotation (unreviewed entries).

Sub-pathway: AMP from IMP
Step 2 of 2: adenylosuccinate lyase (EC 4.3.2.2). Genes: purB (SSPSH_001139, U2FVN3)
  N(6)-(1,2-dicarboxyethyl)-AMP = fumarate + AMP [RHEA:16853]
  (2S)-2-[5-amino-1-(5-phospho-beta-D-ribosyl)imidazole-4-carboxamido]succinate = 5-amino-1-(5-phospho-beta-D-ribosyl)imidazole-4-carboxamide + fumarate [RHEA:23920]

Pathway: AMP biosynthesis via de novo pathway (purine metabolism) in Salinisphaera shabanensis E1L3A.
